One subsystem of EMBL GEMs Bartonella vinsonii subsp berkhoffii str Winnie, a genome-scale metabolic model of Bartonella vinsonii subsp berkhoffii str Winnie: 17 reactions and 14 genes.
The model file names no subsystems; reactions are grouped by the subsystem or pathway that their identifiers have in BiGG, VMH, KEGG or MetaCyc, so a group may be only a fragment of its pathway.

1. 5-dehydro-D-gluconate reductase, EC 1.1.1.69
   5-Dehydro-D-gluconate + H+ + NADPH <-> D-Gluconate + NADP+  (cytosol)
   Genes: WP_010705014.1

2. Arabinose-5-phosphate isomerase, EC 5.3.1.13
   D-Ribulose 5-phosphate <-> D-Arabinose 5-phosphate  (cytosol)
   Genes: WP_010704654.1

3. Acetate-CoA ligase (ADP-forming), EC 6.2.1.13
   ATP + CoA + Propionate (n-C3:0) -> ADP + Phosphate + Propanoyl-CoA  (cytosol)
   Genes: WP_015399389.1

4. L-fucose isomerase, EC 5.3.1.3
   D Arabinose <-> D-Ribulose  (cytosol)
   Genes: WP_015398704.1

5. 3,5-cyclic-nucleotide phosphodiesterase
   H2O + Cyclic diguanosine monophosphate -> H+ + 5-Phosphoguanylyl(3->5)guanosine  (cytosol)
   Genes: WP_010704970.1 or WP_010705071.1 or WP_015398843.1

6. Fructose-1-phosphate kinase, EC 2.7.1.56
   ATP + D-Fructose 1-phosphate -> ADP + D-Fructose 1,6-bisphosphate + H+  (cytosol)

7. Glycerol-2-phosphate phosphatase, EC 3.1.3.19
   Glycerol 2-phosphate + H2O -> Glycerol + Phosphate  (cytosol)
   Genes: WP_015399380.1

8. Glycerol-3-phosphate dehydrogenase (NADP), EC 1.1.1.94
   Glycerol 3-phosphate + NADP+ <-> Dihydroxyacetone phosphate + H+ + NADPH  (cytosol)
   Genes: WP_010704612.1

9. Hexokinase (D-fructose:ATP), EC 2.7.1.4
   ATP + D-Fructose -> ADP + D-Fructose 6-phosphate + H+  (cytosol)

10. 2-methylcitrate dehydratase, EC 4.2.1.79
   2-Methylcitrate -> Cis-2-Methylaconitate + H2O  (cytosol)

11. 2-methylisocitrate dehydratase, EC 4.2.1.99
   Cis-2-Methylaconitate + H2O <-> Methylisocitrate  (cytosol)
   Genes: WP_015398709.1

12. Phosphoglucomutase, EC 5.4.2.5
   D-Glucose 1-phosphate <-> D-Glucose 6-phosphate  (cytosol)
   Genes: WP_010704872.1 or WP_010705768.1

13. Phosphopentomutase, EC 5.4.2, 5.4.2.2, 5.4.2.7
   Alpha-D-Ribose 1-phosphate <-> Alpha-D-Ribose 5-phosphate  (cytosol)

14. Gamma-glutamyl-gamma aminobutyric acid dehydrogenase, EC 1.2.1.-
   Gamma-glutamyl-gamma-butyraldehyde + H2O + NADP+ <-> Gamma-glutamyl-gamma aminobutyric acid + 2 H+ + NADPH  (cytosol)

15. Gamma-glutamyl-gamma-aminobutyric acid hydrolase, EC 3.5.1.94
   Gamma-glutamyl-gamma aminobutyric acid + H2O -> 4-Aminobutanoate + L-Glutamate  (cytosol)

16. Gamma glutamyl putrescine synthase, EC 6.3.1.11
   ATP + L-Glutamate + Putrescine -> ADP + Gamma-glutamyl-putrescine + H+ + Phosphate  (cytosol)
   Genes: WP_015398807.1

17. Gamma glutamyl putrescine oxidase
   Gamma-glutamyl-putrescine + H2O + O2 -> Gamma-glutamyl-gamma-butyraldehyde + Hydrogen peroxide + Ammonium  (cytosol)
   Genes: WP_015398808.1

Subsystem: Alternate Carbon Metabolism